Galactarate degradation in Escherichia coli O127:H6 str. E2348/69

Class: Carbohydrate acid metabolism. Proteins placed by automatic annotation (unreviewed entries).

Sub-pathway: D-glycerate from galactarate
Step 1 of 3: galactarate dehydratase (EC 4.2.1.42). Genes: garD (E2348C_3414, B7UJ28)
  galactarate = 5-dehydro-4-deoxy-D-glucarate + H2O [RHEA:16005]
Step 3 of 3: 2-hydroxy-3-oxopropionate reductase (EC 1.1.1.60). Genes: garR (E2348C_3411, B7UJ25)
  (R)-glycerate + NAD(+) = 2-hydroxy-3-oxopropanoate + NADH + H(+) [RHEA:18845]
  (R)-glycerate + NADP(+) = 2-hydroxy-3-oxopropanoate + NADPH + H(+) [RHEA:18841]
